Organism: Halomonas urumqiensis. Proteins placed by automatic annotation (unreviewed entries).

Sub-pathway: L-glutamate and succinate from L-arginine
Step 2 of 5: N-succinylarginine dihydrolase (EC 3.5.3.23). Genes: astB (C1H70_04830, A0A2N7UMR5)
  N(2)-succinyl-L-arginine + 2 H2O + 2 H(+) = N(2)-succinyl-L-ornithine + 2 NH4(+) + CO2 [RHEA:19533]
Step 4 of 5: succinylglutamate-semialdehyde dehydrogenase (EC 1.2.1.71). Genes: astD (C1H70_04835, A0A2N7UMU0)
  N-succinyl-L-glutamate 5-semialdehyde + NAD(+) + H2O = N-succinyl-L-glutamate + NADH + 2 H(+) [RHEA:10812]
Step 5 of 5: succinylglutamate desuccinylase (EC 3.5.1.96). Genes: astE (C1H70_04155, A0A2N7UME2)
  N-succinyl-L-glutamate + H2O = L-glutamate + succinate [RHEA:15169]

Pathway: L-arginine degradation via AST pathway (amino-acid degradation) in Halomonas urumqiensis.
